D-alanine biosynthesis in Thauera linaloolentis 47Lol = DSM 12138

Class: Amino-acid biosynthesis. Proteins placed by automatic annotation (unreviewed entries).

Sub-pathway: D-alanine from L-alanine
Step 1 of 1: alanine racemase (EC 5.1.1.1). Genes: dadX (C666_11580, N6XZ83)
  L-alanine = D-alanine [RHEA:20249]
